Sulfur metabolism - Rosa chinensis (China rose)
KEGG pathway rcn00920
Organism: Rosa chinensis (China rose) (Eukaryotes > Plants > Eudicots > Rose family)
Projected from a reference pathway through KEGG orthologs, so not all of it need apply to this organism.
Class: Metabolism > Energy metabolism

[Assimilatory sulfate reduction, plants, sulfate => H2S (module M00987, complete in this genome)]
1) Sulfate <=> Adenylyl sulfate. ATP + Sulfate <=> Diphosphate + Adenylyl sulfate (R00529, EC 2.7.7.4). Catalysed by 3'-phosphoadenosine 5'-phosphosulfate synthase: 112169422, 112200387.
2) Adenylyl sulfate => Sulfite. AMP + Sulfite + Glutathione disulfide <=> Adenylyl sulfate + 2 Glutathione (R05717, EC 1.8.4.9). Catalysed by adenylyl-sulfate reductase (glutathione): 112165291.
3) Sulfite <=> Hydrogen sulfide. Hydrogen sulfide + 6 Oxidized ferredoxin + 3 H2O <=> Sulfite + 6 Reduced ferredoxin + 6 H+ (R00859, EC 1.8.7.1). Catalysed by sulfite reductase (ferredoxin): 112164556.

[Cysteine biosynthesis, serine => cysteine (module M00021, complete in this genome)]
1) L-Serine => O-Acetyl-L-serine. L-Serine + Acetyl-CoA <=> O-Acetyl-L-serine + CoA (R00586, EC 2.3.1.30). Catalysed by serine O-acetyltransferase: 112164725, 112183660, 112186447, 112190198.
2) O-Acetyl-L-serine + Hydrogen sulfide => L-Cysteine. O-Acetyl-L-serine + Hydrogen sulfide <=> L-Cysteine + Acetate (R00897, EC 2.5.1.47). Catalysed by cysteine synthase: 112166248, 112191488, 112191506, 112192408, 112192409, 112192410, 112192411, 112193353, 112193354, 112193355, 112194921, 112197872, 112200777; L-3-cyanoalanine synthase/ cysteine synthase: 112172959, 112181707.

[Further reactions]
* Adenylyl sulfate => 3'-Phosphoadenylyl sulfate. ATP + Adenylyl sulfate <=> ADP + 3'-Phosphoadenylyl sulfate (R00509, EC 2.7.1.25). Catalysed by adenylylsulfate kinase: 112172366, 112187265, 112191629; 3'-phosphoadenosine 5'-phosphosulfate synthase: 112169422, 112200387.
* Sulfate <=> Adenylyl sulfate. ADP + Sulfate <=> Orthophosphate + Adenylyl sulfate (R00530, EC 2.7.7.5). Catalysed by sulfate adenylyltransferase (ADP) / adenylylsulfatase: 112179630.
* Adenylyl sulfate => Sulfate. Adenylyl sulfate + H2O <=> AMP + Sulfate (R00531, EC 3.6.2.1). Catalysed by sulfate adenylyltransferase (ADP) / adenylylsulfatase: 112179630.
* 3'-Phosphoadenylyl sulfate => Adenylyl sulfate. 3'-Phosphoadenylyl sulfate + H2O <=> Adenylyl sulfate + Orthophosphate (R00508, EC 3.1.3.7). Catalysed by 3'(2'), 5'-bisphosphate nucleotidase: 112166266, 112166768, 112201906; 3'(2'), 5'-bisphosphate nucleotidase / inositol polyphosphate 1-phosphatase: 112189693.
* Sulfite => Sulfate. Sulfite + Oxygen + H2O <=> Sulfate + Hydrogen peroxide (R00533, EC 1.8.3.1). Catalysed by sulfite oxidase: 112190595, 112199580.
* S-Sulfanylglutathione => Sulfite. S-Sulfanylglutathione + Oxygen + H2O <=> Glutathione + Sulfite (R08678, EC 1.13.11.18). Catalysed by sulfur dioxygenase: 112190919.
* Methanethiol => Hydrogen sulfide. Methanethiol + Oxygen + H2O <=> Hydrogen sulfide + Formaldehyde + Hydrogen peroxide (R01851, EC 1.8.3.4). Catalysed by methanethiol oxidase: 112197426.
* Thiosulfate => Sulfite. Thiosulfate + Cyanide ion <=> Sulfite + Thiocyanate (R01931, EC 2.8.1.1). Catalysed by thiosulfate/3-mercaptopyruvate sulfurtransferase: 112166362, 112166857.

[Modules complete in this genome]
* Cysteine biosynthesis, serine => cysteine (M00021)
* Assimilatory sulfate reduction, plants, sulfate => H2S (M00987)
